Klebsiella aerogenes Y3
=======================

Carbohydrate-active enzymes of this genome, by CAZy family (locus or protein name [GenBank protein]).
Taxonomy ID: 548
Lineage: cellular organisms; Bacteria; Pseudomonadati; Pseudomonadota; Gammaproteobacteria; Enterobacterales; Enterobacteriaceae; Klebsiella
Glycoside Hydrolases (GH) in 65 proteins; GlycosylTransferases (GT) in 45 proteins; Carbohydrate Esterases (CE) in 6 proteins; Carbohydrate-Binding Modules (CBM) in 12 proteins

GH1 (6): GIY01_01065 [QGT21940.1]; GIY01_17435 (AscB) [QGT24904.1]; GIY01_19805 (AscB) [QGT25338.1]; GIY01_16290 [QGT24698.1]; GIY01_18545 [QGT25106.1]; GIY01_04405 [QGT22550.1]
GH2 (2): GIY01_15350 (EbgA) [QGT24522.1]; GIY01_00490 [QGT21839.1]
GH3 (3): GIY01_19845 (BglX) [QGT25345.1]; GIY01_23150 [QGT25940.1]; GIY01_02690 (NagZ) [QGT22230.1]
GH4 (5): GIY01_23000 [QGT25912.1]; GIY01_12325 [QGT23958.1]; GIY01_09665 [QGT23494.1]; GIY01_12705 [QGT24027.1]; GIY01_10355 (MelA) [QGT23622.1]
GH5+CBM35 (1): GIY01_25190 [QGT26315.1]
GH8 (1): GIY01_13315 (BcsZ) [QGT24139.1]
GH13 (3): GIY01_13085 [QGT24096.1]; GIY01_21105 (AmyA) [QGT25569.1]; GIY01_09655 (TreC) [QGT23492.1]
GH18 (1): GIY01_22835 [QGT25879.1]
GH18+CBM5 (2): GIY01_08470 [QGT23280.1]; GIY01_05505 [QGT22744.1]
GH19+CBM73 (1): GIY01_07510 [QGT23101.1]
GH20 (1): GIY01_09635 [QGT23488.1]
GH23 (5): GIY01_08610 (SltY) [QGT23305.1]; GIY01_18260 (MltF) [QGT26504.1]; GIY01_22140 (EmtA) [QGT25758.1]; GIY01_10600 [QGT26456.1]; GIY01_15930 (MltC) [QGT26490.1]
GH23+CBM50+CBM50 (1): GIY01_07375 (MltD) [QGT23082.1]
GH24 (3): GIY01_22450 [QGT25812.1]; GIY01_13375 [QGT24151.1]; GIY01_21900 [QGT25715.1]
GH28 (1): GIY01_18525 [QGT25102.1]
GH31 (2): GIY01_04380 [QGT22545.1]; GIY01_12655 (YicI) [QGT24018.1]
GH32 (2): GIY01_16870 [QGT24802.1]; GIY01_03585 [QGT22393.1]
GH33 (1): GIY01_00390 [QGT21820.1]
GH36 (1): GIY01_15085 [QGT24473.1]
GH37 (2): GIY01_13385 (TreF) [QGT24153.1]; GIY01_22150 (TreA) [QGT25760.1]
GH43 (1): GIY01_07870 [QGT23169.1]
GH63 (1): GIY01_15325 [QGT24517.1]
GH73 (1): GIY01_03440 (FlgJ) [QGT22364.1]
GH77 (1): GIY01_13885 (MalQ) [QGT24250.1]
GH88 (1): GIY01_15830 [QGT24611.1]
GH102 (1): GIY01_16980 (MltA) [QGT24816.1]
GH103 (1): GIY01_17515 (MltB) [QGT26498.1]
GH105 (3): GIY01_21265 [QGT25597.1]; GIY01_18515 [QGT25101.1]; GIY01_15440 [QGT24537.1]
GH108 (1): GIY01_08480 [QGT23282.1]
GH154 (1): GIY01_15820 [QGT24609.1]
GH186 (2): GIY01_02895 (MdoG) [QGT26384.1]; GIY01_23900 (MdoD) [QGT26083.1]
GHnc (3): GIY01_13090 [QGT24097.1]; GIY01_20720 [QGT25501.1]; GIY01_02735 (YceG) [QGT22239.1]
GT1 (1): GIY01_15860 [QGT24617.1]
GT2 (14): GIY01_20150 [QGT25400.1]; GIY01_13600 [QGT24195.1]; GIY01_10305 (PgaC) [QGT23612.1]; GIY01_13525 (ArnC) [QGT24180.1]; GIY01_07215 [QGT23051.1]; GIY01_12875 [QGT24057.1]; GIY01_20160 [QGT25402.1]; GIY01_20250 [QGT25420.1]; GIY01_13305 (BcsA) [QGT24137.1]; GIY01_20180 [QGT25406.1]; GIY01_12885 [QGT24059.1]; GIY01_02890 (MdoH) [QGT22268.1]; GIY01_20155 [QGT25401.1]; GIY01_12955 [QGT24072.1]
GT4 (6): GIY01_21015 [QGT25553.1]; GIY01_07220 [QGT23052.1]; GIY01_03665 [QGT22407.1]; GIY01_12890 [QGT24060.1]; GIY01_12895 [QGT24061.1]; GIY01_07225 [QGT23053.1]
GT4+GT4 (1): GIY01_21020 [QGT25554.1]
GT5 (1): GIY01_13845 (GlgA) [QGT24242.1]
GT9 (4): GIY01_12900 (RfaQ) [QGT24062.1]; GIY01_12930 (RfaF) [QGT24067.1]; GIY01_12925 (RfaC) [QGT24066.1]; GIY01_12910 (fragment) [QGT26477.1]
GT19 (1): GIY01_07530 (LpxB) [QGT23105.1]
GT20 (1): GIY01_21245 (OtsA) [QGT25593.1]
GT26 (1): GIY01_11795 (RffM) [QGT23863.1]
GT28 (1): GIY01_07970 (MurG) [QGT23189.1]
GT30 (1): GIY01_12880 [QGT24058.1]
GT35 (2): GIY01_13880 (MalP) [QGT24249.1]; GIY01_13850 [QGT24243.1]
GT51 (4): GIY01_14035 (MrcA) [QGT24279.1]; GIY01_07690 (MrcB) [QGT23137.1]; GIY01_18395 (PbpC) [QGT25078.1]; GIY01_14745 (MtgA) [QGT24412.1]
GT56 (1): GIY01_11805 [QGT23865.1]
GT73 (1): GIY01_12920 [QGT24065.1]
GT83 (1): GIY01_13540 (ArnT) [QGT24183.1]
GT119 (2): GIY01_07975 (FtsW) [QGT23190.1]; GIY01_05290 (MrdB) [QGT22705.1]
GT120 (1): GIY01_11800 (WzyE) [QGT23864.1]
GT121 (1): GIY01_12915 [QGT24064.1]
CE4 (1): GIY01_24960 (PuuE) [QGT26271.1]
CE4+GH153 (1): GIY01_10300 (PgaB) [QGT23611.1]
CE8 (1): GIY01_04675 [QGT22603.1]
CE9 (2): GIY01_15100 (NagA) [QGT24476.1]; GIY01_05130 (NagA) [QGT22683.1]
CE11 (1): GIY01_07940 (LpxC) [QGT23183.1]
CBM34+GH13 (1): GIY01_06740 (MalZ) [QGT26425.1]
CBM48+GH13 (2): GIY01_13835 (GlgX) [QGT24240.1]; GIY01_13830 (GlgB) [QGT24239.1]
CBM50 (3): GIY01_15800 (LysM) [QGT24605.1]; GIY01_17215 (NlpD) [QGT24860.1]; GIY01_21355 (MepM) [QGT25615.1]
CBMnc (1): GIY01_01795 [QGT22073.1]